A KEGG organism pathway
Organism: Clostridium manihotivorum (Prokaryotes > Bacteria > Clostridia > Clostridium)
The steps and any description are KEGG's general ones. This genome's genes are matched to them by orthology.

Reaction sequence 1 (genes listed for only part of it)
Step 1: Pyruvate => (R)-2-Methylmalate. Reaction R07399. No gene is listed for this step.
Step 2: (R)-2-Methylmalate <=> 2-Methylmaleate. (R)-2-Methylmalate <=> 2-Methylmaleate + H2O (R03896, EC 4.2.1.35). Catalysed by 3-isopropylmalate/(R)-2-methylmalate dehydratase large subunit: leuC (C1I91_05360); 3-isopropylmalate/(R)-2-methylmalate dehydratase small subunit: leuD (C1I91_05365).
Step 3: 2-Methylmaleate <=> D-erythro-3-Methylmalate. 2-Methylmaleate + H2O <=> D-erythro-3-Methylmalate (R03898, EC 4.2.1.35). Catalysed by 3-isopropylmalate/(R)-2-methylmalate dehydratase large subunit: leuC; 3-isopropylmalate/(R)-2-methylmalate dehydratase small subunit: leuD.
Step 4: D-erythro-3-Methylmalate <=> 2-Oxobutanoate. 2-Oxobutanoate + CO2 + NADH + H+ <=> D-erythro-3-Methylmalate + NAD+ (R00994, EC 1.1.1.85). Catalysed by 3-isopropylmalate dehydrogenase: leuB (C1I91_05370).

Further reactions
* Pyruvate => (S)-2-Acetolactate. (S)-2-Acetolactate + CO2 <=> 2 Pyruvate (R00226, EC 2.2.1.6). Catalysed by acetolactate synthase I/II/III large subunit: ilvB (C1I91_05380); acetolactate synthase I/III small subunit: C1I91_05350.

This pathway is C5-Branched dibasic acid metabolism - Clostridium manihotivorum.
KEGG pathway cmah00660
Class: Metabolism > Carbohydrate metabolism
